MapMan bin: Multi-process regulation > Programmed Cell Death (PCD) system > PCD regulatory protein (LSD/LOL)
Species: Oryza sativa Kitaake
Database: MapMan bin assignment (PLAZA 5.0)
Identifier: 27.2.1
Parent bin: Multi-process regulation > Programmed Cell Death (PCD) system

Genes assigned to this bin (5):
- OsKitaake01g241000
- OsKitaake03g267100
- OsKitaake08g021500
- OsKitaake08g039400
- OsKitaake12g208200
